Organism: Vaccinium macrocarpon
Source: MapMan bin assignment (PLAZA 5.0)

Genes assigned to this bin (11):
vmacro00867, vmacro13013, vmacro13094, vmacro13129, vmacro14949, vmacro17350, vmacro18047, vmacro18549, vmacro19653, vmacro22372, vmacro22898

MapMan bin: Protein modification > phosphorylation > TKL protein kinase superfamily > receptor-like protein kinase (RLCK-VI)
Identifier: 18.4.1.36
Parent bin: Protein modification > phosphorylation > TKL protein kinase superfamily
